# Galactose metabolism - Neomoorella thermoacetica DSM 2955
KEGG pathway mthz00052
Organism: Neomoorella thermoacetica DSM 2955 (Prokaryotes > Bacteria > Clostridia > Neomoorella)
The steps and any description are KEGG's general ones. This genome's genes are matched to them by orthology.
Class: Metabolism > Carbohydrate metabolism

Galactose degradation, Leloir pathway, galactose => alpha-D-glucose-1P (module M00632, partly present):
1) D-Galactose => alpha-D-Galactose. Reaction R10619. No gene is listed for this step.
2) alpha-D-Galactose => alpha-D-Galactose 1-phosphate. Reaction R01092. No gene is listed for this step.
3) alpha-D-Galactose 1-phosphate + UDP-glucose <=> UDP-alpha-D-galactose + D-Glucose 1-phosphate. UDP-glucose + alpha-D-Galactose 1-phosphate <=> D-Glucose 1-phosphate + UDP-alpha-D-galactose (R00955, EC 2.7.7.12). Catalysed by UDPglucose--hexose-1-phosphate uridylyltransferase: galT (MOTHA_c20530).
4) UDP-alpha-D-galactose <=> UDP-glucose. UDP-glucose <=> UDP-alpha-D-galactose (R00291, EC 5.1.3.2). Catalysed by UDP-glucose 4-epimerase: galE1 (MOTHA_c07110), galE2 (MOTHA_c07190).

Further reactions:
- D-Tagatose <=> D-Tagatose 6-phosphate. ATP + D-Tagatose <=> ADP + D-Tagatose 6-phosphate (R02927, EC 2.7.1.101). Catalysed by tagatose kinase: kdgK2 (MOTHA_c06540).
- D-Tagatose 6-phosphate <=> D-Tagatose 1,6-bisphosphate. D-Tagatose 6-phosphate + ATP <=> D-Tagatose 1,6-bisphosphate + ADP (R03236, EC 2.7.1.11, 2.7.1.144). Catalysed by 6-phosphofructokinase 1: pfkA (MOTHA_c19800); tagatose 6-phosphate kinase: lacC2 (MOTHA_c06500); ATP-dependent phosphofructokinase / diphosphate-dependent phosphofructokinase: pfkA11 (MOTHA_c12990), pfkA12 (MOTHA_c18320).
- D-Tagatose 1,6-bisphosphate <=> Glycerone phosphate + D-Glyceraldehyde 3-phosphate (R01069, EC 4.1.2.40). Catalysed by tagatose 1,6-diphosphate aldolase GatY/KbaY: kbaY (MOTHA_c06480).
- D-Tagatose 6-phosphate <=> D-Tagatose 1,6-bisphosphate. CTP + D-Tagatose 6-phosphate <=> CDP + D-Tagatose 1,6-bisphosphate (R03237, EC 2.7.1.11). Catalysed by 6-phosphofructokinase 1: pfkA.
- D-Tagatose 6-phosphate <=> D-Tagatose 1,6-bisphosphate. UTP + D-Tagatose 6-phosphate <=> UDP + D-Tagatose 1,6-bisphosphate (R03238, EC 2.7.1.11). Catalysed by 6-phosphofructokinase 1: pfkA.
- D-Tagatose 6-phosphate <=> D-Tagatose 1,6-bisphosphate. ITP + D-Tagatose 6-phosphate <=> IDP + D-Tagatose 1,6-bisphosphate (R03239, EC 2.7.1.11). Catalysed by 6-phosphofructokinase 1: pfkA.
- alpha-D-Glucose <=> alpha-D-Glucose 6-phosphate. ATP + alpha-D-Glucose <=> ADP + alpha-D-Glucose 6-phosphate (R01786, EC 2.7.1.2). Catalysed by glucokinase: glcK (MOTHA_c08720).
- D-Glucose 1-phosphate <=> UDP-glucose. UTP + D-Glucose 1-phosphate <=> Diphosphate + UDP-glucose (R00289, EC 2.7.7.9). Catalysed by UTP--glucose-1-phosphate uridylyltransferase: gtaB (MOTHA_c14410).
